# DNA damage response > mismatch repair (MMR)

Organism: Sequoiadendron giganteum
Source: MapMan bin assignment (PLAZA 5.0)

DNA damage response > mismatch repair (MMR) > MSH2-x mismatch repair heterodimer components (3):
SEGI_09145, SEGI_36344, SEGI_11976

DNA damage response > mismatch repair (MMR) > MLH1-PMS1 heterodimer (3):
SEGI_07557, SEGI_05920, SEGI_25927

Identifier: 14.7
Parent bin: DNA damage response
Child terms with annotated genes: DNA damage response > mismatch repair (MMR) > MSH2-x mismatch repair heterodimer components (3); DNA damage response > mismatch repair (MMR) > MLH1-PMS1 heterodimer (3)
